Gut microbiome atlas model msp_0371, a genome-scale metabolic model of unclassified Roseburia (metagenomic species pangenome msp_0371): subsystems with one or two reactions
The model file names no subsystems; reactions are grouped by the subsystem or pathway that their identifiers have in BiGG, VMH, KEGG or MetaCyc, so a group may be only a fragment of its pathway.

1. Pyrophosphate phosphohydrolase, EC 3.6.1.1
   H2O + PPi -> 2 Phosphate + 2 H+  (cytosol)
Subsystem: (aminomethyl)phosphonate degradation

1. L-Ascorbate:oxygen oxidoreductase, EC 1.10.3.3
   O2 + 2 L-Ascorbate + 2 H+ -> 2 H2O + 2 Dehydroascorbate  (cytosol)
2. rxn07489, EC 3.1.3.-
   H2O + L-Galactose 1-phosphate -> Phosphate + H+ + L-Galactose  (cytosol)
Subsystem: Ascorbate and aldarate metabolism

1. pyruvate:NAD+ 2-oxidoreductase (CoA-acetylating), EC 1.2.4.1, 1.8.1.4, 2.3.1.12, 1.2.1.51
   NAD + CoA + Pyruvate -> NADH + CO2 + Acetyl-CoA  (cytosol)
Subsystem: pyruvate fermentation to acetate and lactate I

1. L-threo-3-Methylaspartate carboxy-aminomethylmutase, EC 5.4.99.1
   L-threo-3-Methylaspartate <-> L-Glutamate  (cytosol)
Subsystem: C5-Branched dibasic acid metabolism

1. Superoxide:superoxide oxidoreductase, EC 1.15.1.1
   2 O2- -> O2 + H2O2  (cytosol)
Subsystem: superoxide radicals degradation

1. D-Glucose-1-phosphate phosphohydrolase, EC 3.1.3.10
   H2O + Glucose-1-phosphate -> Phosphate + D-Glucose + H+  (cytosol)
Subsystem: glucose and glucose-1-phosphate degradation

1. (3S)-Citryl-CoA oxaloacetate-lyase, EC 4.1.3.34
   Acetyl-CoA + Oxaloacetate -> (3S)-Citryl-CoA  (cytosol)
Subsystem: Carbon fixation pathways in prokaryotes

1. L-Alanine racemase, EC 5.1.1.1
   L-Alanine <-> D-Alanine  (cytosol)
2. D-AlanineD-Alanine ligase (ADP-forming), EC 6.3.2.4
   ATP + 2 D-Alanine -> ADP + Phosphate + H+ + Ala-Ala  (cytosol)
Subsystem: D-Alanine metabolism

1. O-Acetyl-L-homoserine acetate-lyase (adding methanethiol), EC 2.5.1.49, 4.2.99.10
   MTTL + O-Acetyl-L-homoserine -> Acetate + L-Methionine + H+  (cytosol)
Subsystem: S-methyl-5-thio-alpha-D-ribose 1-phosphate degradation II

1. Propanoate:CoA ligase (AMP-forming), EC 6.2.1.17, 6.2.1.1
   ATP + CoA + H+ + Propionate -> PPi + AMP + Propionyl-CoA  (cytosol)
Subsystem: beta-alanine biosynthesis II

1. D-Fructose 6-phosphate:D-glyceraldehyde-3-phosphate glycolaldehyde, EC 2.2.1.1
   D-fructose-6-phosphate + Glyceraldehyde3-phosphate <-> D-Xylulose5-phosphate + D-Erythrose4-phosphate  (cytosol)
2. Sedoheptulose 1,7-bisphosphate D-glyceraldehyde-3-phosphate-lyase, EC 4.1.2.13
   Sedoheptulose 1,7-bisphosphate <-> Glycerone-phosphate + D-Erythrose4-phosphate  (cytosol)
Subsystem: Carbon fixation in photosynthetic organisms

1. Acetyl-CoA:acetyl-CoA C-acetyltransferase, EC 2.3.1.9, 2.3.1.16
   CoA + 3-Oxohexanoyl-CoA -> Acetyl-CoA + Butyryl-CoA  (cytosol)
Subsystem: Fatty acid elongation

1. Benzoyl phosphate phosphohydrolase, EC 3.6.1.7
   H2O + Benzoyl phosphate -> Phosphate + 2 H+ + Benzoate  (cytosol)
2. NADPH:p-benzoquinone oxidoreductase, EC 1.6.5.6, 1.6.5.2
   NADPH + H+ + Chinone -> NADP + Quinol  (cytosol)
Subsystem: Aminobenzoate degradation

1. UDP galactose:undecaprenyl-phosphate galactose phosphotransferase, EC 2.7.8.6
   UDP-galactose + Undecaprenylphosphate <-> UMP + alpha-D-Galactosyl-diphosphoundecaprenol  (cytosol)
Subsystem: succinoglycan biosynthesis

1. D-Gluconate:NAD+ 5-oxidoreductase, EC 1.1.1.69
   NADH + H+ + 5-Dehydrogluconate -> NAD + GLCN  (cytosol)
2. D-Gluconate:NADP+ 5-oxidoreductase, EC 1.1.1.69
   NADPH + H+ + 5-Dehydrogluconate -> NADP + GLCN  (cytosol)
Subsystem: L-idonate degradation

1. ATP:Sedoheptulose 7-phosphate 1-phosphotransferase, EC 2.7.1.11
   ATP + Sedoheptulose7-phosphate -> ADP + Sedoheptulose 1,7-bisphosphate  (cytosol)
Subsystem: sedoheptulose bisphosphate bypass

1. L-Aspartate-4-semialdehyde hydro-lyase (adding pyruvate and, EC 4.2.1.52
   Pyruvate + L-Aspartate4-semialdehyde -> 2 H2O + H+ + Dihydrodipicolinate  (cytosol)
Subsystem: L-lysine biosynthesis I

1. pseudotropine:NADP+ 3-oxidoreductase, EC 1.1.1.206, 1.1.1.236
   NADPH + H+ + Tropinone -> NADP + Tropine  (cytosol)
Subsystem: Tropane, piperidine and pyridine alkaloid biosynthesis

1. D-Arabinonate hydro-lyase, EC 4.2.1.5
   D-Arabinonate -> H2O + 2-Dehydro-3-deoxy-D-xylonate  (cytosol)
Subsystem: superpathway of pentose and pentitol degradation

1. (R)-Propane-1,2-diol:NAD+ oxidoreductase, EC 1.1.1.77
   NADH + H+ + D-Lactaldehyde -> NAD + (R)-1,2-Propanediol  (cytosol)
Subsystem: methylglyoxal degradation VI

1. 3-mercaptopyruvate:cyanide sulfurtransferase, EC 2.8.1.2
   HCN + Mercaptopyruvate <-> Pyruvate + H+ + Thiocyanate  (cytosol)
Subsystem: L-cysteine degradation III

1. 3,4-Dihydroxyphenylacetate:oxygen 2,3-oxidoreductase (decyclizing), EC 1.13.11.15
   O2 + Homoprotocatechuate -> H+ + 5-Carboxymethyl-2-hydroxymuconic semialdehyde  (cytosol)
2. 3,4-Dihydroxyphenylethyleneglycol:NAD+ oxidoreductase, EC 1.1.1.1
   NADH + H+ + 3,4-Dihydroxymandelaldehyde -> NAD + 3,4-Dihydroxyphenylethyleneglycol  (cytosol)
Subsystem: Tyrosine metabolism

1. Gallate:oxygen 3,4-oxidoreductase (decyclizing), EC 1.13.11.3
   O2 + Gallate -> H2O + H+ + 2-Pyrone-4,6-dicarboxylate  (cytosol)
Subsystem: gallate degradation II

1. O3-Acetyl-L-serine acetate-lyase (adding hydrogen sulfide), EC 2.5.1.47
   O-Acetyl-L-serine + Selenide <-> Acetate + H+ + Selenocysteine  (cytosol)
Subsystem: superpathway of seleno-compound metabolism

1. epsilon-Caprolactone lactonohydrolase, EC 3.1.1.17
   H2O + 2-Oxepanone -> H+ + 6-Hydroxyhexanoate  (cytosol)
Subsystem: Caprolactam degradation

1. (5-Glutamyl)-peptide:amino-acid 5-glutamyltransferase, EC 2.3.2.2
   H2O + Leukotriene C4 <-> L-Glutamate + LTD4  (cytosol)
Subsystem: arachidonate metabolites biosynthesis

1. D-threo-2,4-diaminopentanoate:NADP+ oxidoreductase(phosphorylating), EC 1.2.1.12, 1.4.1.12
   H2O + NADP + 2,4-Diaminopentanoate <-> NADPH + NH3 + H+ + 2-Amino-4-oxopentanoate  (cytosol)
Subsystem: D-Arginine and D-ornithine metabolism

1. dTDP-4-amino-4,6-dideoxy-D-galactose:2-oxoglutarate aminotransferase, EC 2.6.1.59, 2.6.1.33
   2-Oxoglutarate + dTDP-4-amino-4,6-dideoxy-D-galactose -> L-Glutamate + dTDP-4-oxo-6-deoxy-D-glucose  (cytosol)
Subsystem: enterobacterial common antigen biosynthesis

1. 3-Ketolactose galactohydrolase, EC 3.2.1.23
   H2O + 3-Ketolactose -> beta-D-Glucose + 3-Keto-beta-D-galactose  (cytosol)
Subsystem: lactose degradation II

1. beta-D-Glucosyl-2-coumarinate glucohydrolase, EC 3.2.1.21
   H2O + beta-D-Glucosyl-2-coumarinate -> D-Glucose + 2-Coumarinate  (cytosol)
2. S-adenosyl-L-methionine:caffeoyl-CoA 3-O-methyltransferase, EC 2.1.1.104
   S-Adenosyl-L-methionine + 5-Hydroxyferuloyl-CoA <-> S-Adenosyl-homocysteine + H+ + Sinapoyl-CoA  (cytosol)
Subsystem: Phenylpropanoid biosynthesis

1. 2,5-dichloro-2,5-cyclohexadiene-1,4-diol:NAD+ oxidoreductase, EC 1.3.1.-
   NAD + 2,5-Dichloro-2,5-cyclohexadiene-1,4-diol -> NADH + H+ + 2,5-Dichlorohydroquinone  (cytosol)
2. Chloroacetic acid halidohydrolase, EC 3.8.1.2, 3.8.1.3
   H2O + Chloroacetic acid <-> H+ + Cl- + Glycolate  (cytosol)
Subsystem: Chlorocyclohexane and chlorobenzene degradation

1. UDP-N-acetyl-D-mannosamine:N-acetyl-beta-D-, EC 2.4.1.187
   UDP-N-acetyl-D-mannosamine + Undecaprenyl diphospho N-acetyl-glucosamine <-> UDP + N-Acetyl-beta-D-mannosaminyl-1,4-N-acetyl-D- glucosaminyldiphosphoundecaprenol  (cytosol)
Subsystem: poly(ribitol phosphate) wall teichoic acid biosynthesis I (B. subtilis)

1. (S)-3-Hydroxybutanoyl-CoA:NADP+ oxidoreductase, EC 1.1.1.157
   NADPH + H+ + Acetoacetyl-CoA -> NADP + 3-Hydroxybutanoyl-CoA  (cytosol)
Subsystem: acetyl-CoA fermentation to butanoate II

1. FMNH2:NAD+ oxidoreductase, EC 1.5.1.29
   NADH + FMN + H+ -> NAD + FMNH2  (cytosol)
2. FMNH2:NADP+ oxidoreductase, EC 1.5.1.29
   NADPH + FMN + H+ -> NADP + FMNH2  (cytosol)
Subsystem: Butirosin and neomycin biosynthesis

1. rxn04285, EC 2.6.1.89
   2-Oxoglutarate + dTDP-3-amino-3,6-dideoxy-D-glucose -> L-Glutamate + dTDP-3-oxo-6-deoxy-D-glucose  (cytosol)
2. rxn04288, EC 2.6.1.-
   2-Oxoglutarate + dTDP-3-amino-3,4,6-trideoxy-D-glucose -> L-Glutamate + dTDP-3-oxo-4,6-dideoxy-D-glucose  (cytosol)
Subsystem: Polyketide sugar unit biosynthesis

1. sedoheptulose-7-phosphate:D-glyceraldehyde-3-phosphate, EC 2.2.1.1
   ribose-5-phosphate + Aminofructose 6-phosphate -> Sedoheptulose7-phosphate + Iminoerythrose 4-phosphate  (cytosol)
Subsystem: Biosynthesis of ansamycins

1. rxn04480
   H+ + Pyridoxamine phosphate + dTDP 1-ester with (6R)-5,6-dihydro-4-hydroxy-6-methyl-5-oxo-2H-pyran <-> Pyridoxal phosphate + dTDP-3-amino-2,3,6-trideoxy-D-threo-hexopyranos-4-ulose  (cytosol)
Subsystem: Biosynthesis of vancomycin group antibiotics

1. alcohol:NAD+ oxidoreductase, EC 1.1.1.1
   NADH + H+ + 1-Naphthaldehyde -> NAD + 1-Naphthalenemethanol  (cytosol)
2. alcohol:NAD+ oxidoreductase, EC 1.1.1.1
   NADH + H+ + 2-Naphthaldehyde -> NAD + (2-Naphthyl)methanol  (cytosol)
Subsystem: Naphthalene degradation

1. 1,2-Dihydronaphthalene-1,2-diol dehydrogenase, EC 1.3.1.20
   NADP + 1,2-Dihydronaphthalene-1,2-diol -> NADPH + H+ + 1,2-Naphthalenediol  (cytosol)
Subsystem: Metabolism of xenobiotics by cytochrome P450

1. rxn04865, EC 1.1.1.271
   GDP-4-dehydro-D-rhamnose <-> GDP-4-keto-6-L-deoxygalactose  (cytosol)
Subsystem: colanic acid building blocks biosynthesis

1. S-adenosyl-L-methionine:precorrin-1 C-methyltransferase, EC 2.1.1.107
   S-Adenosyl-homocysteine + H+ + Precorrin 2 -> S-Adenosyl-L-methionine + Precorrin 1  (cytosol)
2. S-adenosyl-L-methionine:uroporphyrinogen-III C-methyltransferase, EC 2.1.1.107
   S-Adenosyl-homocysteine + H+ + Precorrin 1 -> S-Adenosyl-L-methionine + UroporphyrinogenIII  (cytosol)
Subsystem: adenosylcobalamin biosynthesis II (aerobic)

1. 5,6,7,8-tetrahydropteridine:NADH+ oxidoreductase, EC 1.5.1.34
   NAD + Tetrahydropteridine -> NADH + H+ + Dihydropteridine  (cytosol)
2. 5,6,7,8-tetrahydropteridine:NADPH+ oxidoreductase, EC 1.5.1.34
   NADP + Tetrahydropteridine -> NADPH + H+ + Dihydropteridine  (cytosol)
Subsystem: tetrahydropteridine recycling

1. fatty-acid--CoA ligase (tetradecanoate), EC 6.2.1.3
   ATP + CoA + H+ + Myristic acid -> PPi + AMP + Myristoyl-CoA  (cytosol)
Subsystem: long-chain fatty acid activation

1. GDPmannose:dolichyl-phosphate O-beta-D-mannosyltransferase, EC 2.4.1.83
   GDP-mannose + Dolichyl phosphate <-> GDP + Dolichyl phosphate D-mannose  (cytosol)
Subsystem: N-Glycan biosynthesis

1. S-(5-deoxy-D-ribos-5-yl)-L-homocysteine homocysteine-lyase, EC 4.4.1.21
   S-Ribosylhomocysteine -> Homocysteine + 4-5-dihydroxy-2-3-pentanedione  (cytosol)
Subsystem: S-adenosyl-L-methionine cycle I

1. D-Galactosyl-N-acetyl-D-galactosaminyl-(N-acetylneuraminyl)-D-, EC 3.2.1.23
   H2O + GM1 -> Galactose + GM2  (cytosol)
2. N-Acetyl-D-galactosaminyl-(N-acetylneuraminyl)-D-galactosyl-D-, EC 3.2.1.52
   H2O + GM2 -> N-Acetyl-D-chondrosamine + GM3  (cytosol)
Subsystem: Glycosphingolipid biosynthesis - ganglio series

1. Penicillin hydrolase, EC 3.5.2.6
   H2O + Penam -> H+ + Penicilloic acid  (cytosol)
Subsystem: Penicillin and cephalosporin biosynthesis

1. rxn07456, EC 6.3.5.5
   2 ATP + NH3 + H2CO3 -> 2 ADP + Phosphate + H+ + Carbamoylphosphate  (cytosol)
Subsystem: UREA CYCLE

1. D-Ala-D-Ala dipeptidase, EC 3.4.13.22, 3.4.17.14
   H2O + Ala-Ala <-> 2 D-Alanine  (cytosol)
Subsystem: vancomycin resistance I

1. rxn07573, EC 1.1.1.-
   NADPH + H+ + 3-Oxostearoyl-CoA -> NADP + 3-Hydroxystearoyl-CoA  (cytosol)
2. rxn07575, EC 1.3.1.38
   NADPH + H+ + (2E)-Octadecenoyl-CoA -> NADP + strcoa  (cytosol)
Subsystem: Biosynthesis of unsaturated fatty acids

1. acyl-[acyl-carrier-protein] synthetase  (n-C18:0), EC 6.2.1.20
   ATP + H+ + ocdca + ACP <-> PPi + AMP + Octadecanoyl-ACP  (cytosol)
Subsystem: heptadecane biosynthesis

1. acyl-[acyl-carrier-protein] synthetase  (n-C10:0), EC 6.2.1.20
   ATP + H+ + Decanoate + ACP <-> PPi + AMP + Decanoyl-ACP  (cytosol)
Subsystem: 9-decynoate biosynthesis

1. enoyl-[acyl-carrier-protein] reductase (NADH) (n-C16:0), EC 1.3.1.9
   NADH + H+ + (2E)-Hexadecenoyl-[acp] -> NAD + Palmitoyl-ACP  (cytosol)
2. fatty-acyl-ACP hydrolase, EC 3.1.2.14
   H2O + Palmitoyl-ACP -> H+ + Palmitate + ACP  (cytosol)
Subsystem: superpathway of fatty acid biosynthesis II (plant)

1. ketol-acid reductoisomerase (2-Acetolactate), EC 1.1.1.86
   NADPH + H+ + 2-Aceto-2-hydroxybutanoate -> NADP + 2,3-Dihydroxy-3-methylvalerate  (cytosol)
Subsystem: superpathway of branched chain amino acid biosynthesis

1. Spermidine acetyltransferase, EC 2.3.1.57
   Acetyl-CoA + Spermidine -> CoA + H+ + N1-Acetylspermidine  (cytosol)
Subsystem: spermine and spermidine degradation I

1. stearoyl-glycerol-3-phosphate O-acyltransferase, EC 2.3.1.15
   Glycerol-3-phosphate + strcoa -> CoA + 1-octadecanoyl-sn-glycerol 3-phosphate  (cytosol)
Subsystem: superpathway of phospholipid biosynthesis I (bacteria)

1. rxn11510, EC 2.7.1.-
   ATP + fructoselysine -> ADP + Fructoselysine 6-phosphate  (cytosol)
Subsystem: fructoselysine and psicoselysine degradation

1. beta-D-glucuronoside glucuronosohydrolase, EC 3.2.1.31
   H2O + Luteolin 7-O-[beta-D-glucuronosyl-(1->2)-beta-D-glucuronide]-4'-O-beta-D- glucuronide -> Glucuronate + Luteolin 7-O-beta-D-diglucuronide  (cytosol)
Subsystem: Flavone and flavonol biosynthesis

1. acetyl-CoA:demethylphosphinothricin N-acetyltransferase, EC 2.3.1.-, 2.3.1.183
   Acetyl-CoA + Demethylphosphinothricin <-> CoA + N-Adpt  (cytosol)
Subsystem: Phosphonate and phosphinate metabolism

1. 2-dehydro-L-idonate:NADP+ 5-oxidoreductase, EC 1.1.1.274
   NADP + L-Sorbosonate <-> NADPH + H+ + 2,5-diketo-D-gluconate  (cytosol)
Subsystem: ketogluconate metabolism

1. 4-isopropenyl-7-methyloxepan-2-one lactonohydrolase, EC 3.1.1.83
   H2O + (4S,7R)-4-Isopropenyl-7-methyl-2-oxo-oxepanone -> (3S)-6-Hydroxy-3-isopropenyl-heptanoate  (cytosol)
Subsystem: Limonene and pinene degradation

1. ATP synthase (four protons for one ATP) (periplasm), EC 3.6.3.14, 7.1.2.2
   ADP [cytosol] + Phosphate [cytosol] + 4 H+ [extracellularC] -> H2O [cytosol] + ATP [cytosol] + 3 H+ [cytosol]
Subsystem: ATP biosynthesis

1. 4-Methyl-2-oxopentanoate:NAD+ oxidoreductase, EC 1.2.1.25
   ADP + Phosphate + Isovaleryl-CoA -> ATP + CoA + Isovaleric acid  (cytosol)
Subsystem: L-leucine degradation I